Sulfur metabolism - Campylobacter corcagiensis
KEGG pathway ccor00920
Organism: Campylobacter corcagiensis (Prokaryotes > Bacteria > Campylobacterota > Campylobacter)
Projected from a reference pathway through KEGG orthologs, so not all of it need apply to this organism.
Class: Metabolism > Energy metabolism

Cysteine biosynthesis, serine => cysteine (module M00021, complete in this genome)
1. L-Serine => O-Acetyl-L-serine. L-Serine + Acetyl-CoA <=> O-Acetyl-L-serine + CoA (R00586, EC 2.3.1.30). Catalysed by serine O-acetyltransferase: cysE (CCORG_0850).
2. O-Acetyl-L-serine + Hydrogen sulfide => L-Cysteine. O-Acetyl-L-serine + Hydrogen sulfide <=> L-Cysteine + Acetate (R00897, EC 2.5.1.47). Catalysed by cysteine synthase: cysK (CCORG_0599).

Further reactions
  Sulfate <=> Adenylyl sulfate. ATP + Sulfate <=> Diphosphate + Adenylyl sulfate (R00529, EC 2.7.7.4). Catalysed by sulfate adenylyltransferase: sat (CCORG_1319).
  3'-Phosphoadenylyl sulfate => Adenylyl sulfate. 3'-Phosphoadenylyl sulfate + H2O <=> Adenylyl sulfate + Orthophosphate (R00508, EC 3.1.3.7). Catalysed by 3'(2'), 5'-bisphosphate nucleotidase: cysQ (CCORG_1556); bifunctional oligoribonuclease and PAP phosphatase NrnA: CCORG_0343.
  Hydrogen sulfide => Polysulfide. n Hydrogen sulfide + n Quinone <=> Polysulfide + n Hydroquinone (R10152, EC 1.8.5.4). Catalysed by sulfide:quinone oxidoreductase: CCORG_0432.
  Thiosulfate <=> Hydrogen sulfide + Sulfite. Thiosulfate + Menaquinol <=> Sulfite + Hydrogen sulfide + Menaquinone (R10149, EC 1.8.5.5). Catalysed by thiosulfate reductase / polysulfide reductase chain A: CCORG_0662.
  L-Homoserine => O-Succinyl-L-homoserine. Succinyl-CoA + L-Homoserine <=> CoA + O-Succinyl-L-homoserine (R01777, EC 2.3.1.46). Catalysed by homoserine O-acetyltransferase/O-succinyltransferase: metX (CCORG_0461).

Modules complete in this genome
  Cysteine biosynthesis, serine => cysteine (M00021)
